MapMan bin: Solute transport > channels > anion channel (SLAC)
Species: Davidia involucrata
Database: MapMan bin assignment (PLAZA 5.0)
Identifier: 24.3.10
Parent bin: Solute transport > channels

Genes assigned to this bin (1):
- Dinv39050
